A KEGG organism pathway
Organism: Blautia luti (Prokaryotes > Bacteria > Clostridia > Blautia)
Projected from a reference pathway through KEGG orthologs, so not all of it need apply to this organism.
Only part of this genome's gene assignments is listed here.

## Interactions and regulation (reference wiring, genes placed by orthology)
* Key: -> activation, -| inhibition, => induced expression, =| repressed expression, --- binding, -+- dissociation, ..> indirect effect, -/- lost interaction, ... state change.
* Sulfate/Thiosulfate is linked to the complex of Blut17040_30600 [cysA] + cysW + cysT (relation type not given)
* Orthophosphate is linked to the complex of pstB + pstA + pstC (relation type not given)
* Lipopolysaccharide is linked to Blut17040_04270 [wzt]/Blut17040_20840 [wzt] (relation type not given)
* Bacitracin is linked to Blut17040_21840 [bcrB] (relation type not given)
* Spermidine/Putrescine is linked to the complex of potA/Blut17040_20430 [potA] + Blut17040_20450 [potB] + Blut17040_20400 [potD] (relation type not given)
* Molybdate is linked to the complex of Blut17040_04470 [modC] + modB + modA (relation type not given)
* L-Arginine/L-Lysine/L-Histidine is linked to Blut17040_27930 [artR] (relation type not given)
* Maltose/Maltodextrin is linked to ugpC_1/ugpC_2 (relation type not given)
* Galactose oligosaccharide/Cyclomaltodextrin/Maltodextrin is linked to the complex of ugpC_1/ugpC_2 + Blut17040_00420 [ganQ] (relation type not given)
* Melibiose/Raffinose/Isomaltotriose is linked to the complex of ugpC_1/ugpC_2 + Blut17040_02170 [msmG]/Blut17040_07630 [msmG] + Blut17040_02560 [msmE]/Blut17040_29230 [msmE]/Blut17040_30830 [msmE] (relation type not given)
* Mannitol/D-Sorbitol is linked to ugpC_1/ugpC_2 (relation type not given)
* D-Methionine is linked to metN (relation type not given)
* Sucrose/Maltose/alpha,alpha-Trehalose is linked to ugpC_1/ugpC_2 (relation type not given)
* Glutathione is linked to the complex of gsiD + gsiC + gsiB (relation type not given)
* Cellobiose is linked to ugpC_1/ugpC_2 (relation type not given)
* alpha-1,5-L-Arabinobiose/alpha-1,5-L-Arabinotriose/alpha-1,5-L-Arabinotetraose is linked to ugpC_1/ugpC_2 (relation type not given)
* Chitobiose is linked to ugpC_1/ugpC_2 (relation type not given)
* D-Glucose/D-Mannose is linked to ugpC_1/ugpC_2 (relation type not given)
* D-Xylose is linked to xylF (relation type not given)
* AI-2/D-Ribose/D-Xylose is linked to the complex of gguA_1 + Blut17040_26600 [rbsB]/Blut17040_27450 [rbsB] (relation type not given)
* D-Galactofuranose is linked to Blut17040_29620 [ytfR] (relation type not given)
* Biotin is linked to Blut17040_13410 [bioY] (relation type not given)
* Biotin is linked to Blut17040_13410 [bioY] (relation type not given)

## Genes
* Blut17040_04470: sulfate\/molybdate ABC transporter ATP-binding protein [K02017; EC 7.3.2.5]
* modB (Blut17040_04460): molybdate transport system permease protein [K02018]
* modA (Blut17040_04450): molybdate transport system substrate-binding protein [K02020]
* pstB (Blut17040_29730): phosphate ABC transporter ATP-binding protein PstB [K02036; EC 7.3.2.1]
* pstC (Blut17040_29750): phosphate transport system permease protein [K02037]
* pstA (Blut17040_29740): phosphate transport system permease protein [K02038]
* Blut17040_30600: TOBE-like domain-containing protein [K02045; EC 7.3.2.3]
* cysT (Blut17040_30620): sulfate/thiosulfate transport system permease protein [K02046]
* cysW (Blut17040_30610): sulfate/thiosulfate transport system permease protein [K02047]
* metN (Blut17040_25120): D-methionine transport system ATP-binding protein [K02071]
* Blut17040_13410: biotin transporter BioY [K03523]
* Blut17040_04270: ABC transporter ATP-binding protein [K09691; EC 7.5.2.14]
* Blut17040_20840: ABC transporter ATP-binding protein [K09691; EC 7.5.2.14]
* ftsX (Blut17040_24820): cell division transport system permease protein [K09811]
* Blut17040_24830: hypothetical protein [K09812]
* ugpC_1 (Blut17040_04490): multiple sugar transport system ATP-binding protein [K10112; EC 7.5.2.-]
* ugpC_2 (Blut17040_05770): multiple sugar transport system ATP-binding protein [K10112; EC 7.5.2.-]
* Blut17040_02560: ABC transporter substrate-binding protein [K10117]
* Blut17040_29230: hypothetical protein [K10117]
* Blut17040_30830: extracellular solute-binding protein [K10117]
* Blut17040_02170: carbohydrate ABC transporter permease [K10119]
* Blut17040_07630: carbohydrate ABC transporter permease [K10119]
* Blut17040_26600: ABC transporter substrate-binding protein [K10439]
* Blut17040_27450: substrate-binding domain-containing protein [K10439]
* gguA_1 (Blut17040_26620): sugar ABC transporter ATP-binding protein [K10441; EC 7.5.2.7]
* xylF (Blut17040_27420): D-xylose transport system substrate-binding protein [K10543]
* gguB (Blut17040_27390): putative multiple sugar transport system permease protein [K10547]
* gguA_2 (Blut17040_27400): putative multiple sugar transport system ATP-binding protein [K10548; EC 7.5.2.-]
* Blut17040_29620: sugar ABC transporter ATP-binding protein [K10820; EC 7.5.2.9]
* Blut17040_20400: hypothetical protein [K11069]
* Blut17040_20450: ABC transporter permease [K11071]
* Blut17040_20430: ABC transporter ATP-binding protein [K11072; EC 7.6.2.11]
* potA (Blut17040_20460): polyamine ABC transporter ATP-binding protein [K11072; EC 7.6.2.11]
* gsiB (Blut17040_28690): glutathione transport system substrate-binding protein [K13889]
* gsiC (Blut17040_28680): glutathione transport system permease protein [K13890]
* gsiD (Blut17040_28670): glutathione transport system permease protein [K13891]
* Blut17040_00420: sugar ABC transporter permease [K15772]
* Blut17040_25970: ABC transporter ATP-binding protein [K18887]
* Blut17040_31020: ABC transporter ATP-binding protein [K18887]
* Blut17040_25960: ABC transporter ATP-binding protein [K18888]
* Blut17040_21840: ABC transporter permease [K19310]
* Blut17040_31430: lantibiotic immunity ABC transporter MutG family permease subunit [K20492]
* Blut17040_27930: amino acid ABC transporter ATP-binding protein [K23060; EC 7.4.2.1]
* sbp (Blut17040_30630): sulfate/thiosulfate transport system substrate-binding protein [K23163]

The pathway described above: ABC transporters - Blautia luti
KEGG pathway blui02010
Class: Environmental Information Processing > Membrane transport
